A KEGG organism pathway
Organism: Pandoraea fibrosis (Prokaryotes > Bacteria > Betaproteobacteria > Pandoraea)
Derived from the reference map by orthology, which does not show that the pathway is active here.

Reactions:
  L-Methionine => S-Adenosyl-L-methionine. Orthophosphate + Diphosphate + S-Adenosyl-L-methionine <=> ATP + L-Methionine + H2O (R00177, EC 2.5.1.6). Catalysed by S-adenosylmethionine synthetase: PI93_001055.
  cis-beta-D-Glucosyl-2-hydroxycinnamate => cis-2-Hydroxycinnamate. cis-beta-D-Glucosyl-2-hydroxycinnamate + H2O <=> cis-2-Hydroxycinnamate + D-Glucose (R04998, EC 3.2.1.21). Catalysed by beta-glucosidase: bglX (PI93_003495).
  3-Dehydroshikimate => 3,5-Dehydroshikimate. 3-Dehydroshikimate + NADP+ <=> 3,5-Dehydroshikimate + NADPH + H+ (R12885, EC 1.1.1.25). Catalysed by shikimate dehydrogenase: aroE (PI93_006550).

This pathway is Biosynthesis of various plant secondary metabolites - Pandoraea fibrosis.
KEGG pathway pfib00999
Class: Metabolism > Biosynthesis of other secondary metabolites
